Chromatin organisation > nucleosome remodeling > ISWI chromatin remodeling complexes > ISWI-CDD complex > component DDR
Pisum sativum, MapMan bin assignment (PLAZA 5.0)

Identifier: 12.4.2.4.1
Parent bin: Chromatin organisation > nucleosome remodeling > ISWI chromatin remodeling complexes > ISWI-CDD complex

Genes assigned to this bin (4):
Psat1g013040, Psat1g061600, Psat4g054320, Psat5g026320
